Glyoxylate and dicarboxylate metabolism in Aeromonas hydrophila AH10
Subsystem of AGORA2 Aeromonas hydrophila AH10, a genome-scale metabolic model of Aeromonas hydrophila AH10, version 2.01. It holds 5 reactions and 10 genes.

reaction | equation | compartment | EC | gene rule | PMID
(R)-3-Hydroxybutanoyl-CoA:NADP+ oxidoreductase | (R)-3-hydroxybutanoyl-CoA(4-) + NADP+ <=> Acetoacetyl-CoA + H+ + NADPH | cytosol | - | Aeromonas_hydrophila_AH10__.RAST.CDS.2562 | -
Formate Dehydrogenase | Formate + NAD+ => CO2 + NADH | cytosol | 1.2.1.2 | Aeromonas_hydrophila_AH10__.RAST.CDS.3313 or (Aeromonas_hydrophila_AH10__.RAST.CDS.1901 or Aeromonas_hydrophila_AH10__.RAST.CDS.1250 or Aeromonas_hydrophila_AH10__.RAST.CDS.3314) | -
Glyoxylate synthase, reversible | CoA + H+ + L-malate <=> Acetyl-CoA + glyoxylate + H2O | cytosol | 2.3.3.9 | Aeromonas_hydrophila_AH10__.RAST.CDS.1535 | -
Glyoxylate Oxidase | glyoxylate + H2O + NAD+ => 2 H+ + NADH + oxalate(2-) | cytosol | - | Aeromonas_hydrophila_AH10__.RAST.CDS.3415 or Aeromonas_hydrophila_AH10__.RAST.CDS.3100 or Aeromonas_hydrophila_AH10__.RAST.CDS.4413 | -
Phosphoglycolate Phosphatase | 2-phosphonatoglycolate(3-) + H2O => glycolate + phosphate | cytosol | 3.1.3.18 | Aeromonas_hydrophila_AH10__.RAST.CDS.1141 | -